L-homocysteine biosynthesis in Pseudozobellia thermophila

Class: Amino-acid biosynthesis. Proteins placed by automatic annotation (unreviewed entries).

Sub-pathway: L-homocysteine from S-adenosyl-L-homocysteine
Step 1 of 1: adenosylhomocysteinase (EC 3.13.2.1). Genes: ahcY (SAMN04488513_101100, A0A1M6AL90)
  S-adenosyl-L-homocysteine + H2O = L-homocysteine + adenosine [RHEA:21708]
